Organism: Paracoccus aestuarii. Proteins placed by automatic annotation (unreviewed entries).

Sub-pathway: UDP from UMP (UMPK route)
Step 1 of 1: UMP kinase (EC 2.7.4.22). Genes: pyrH (D3P06_01775, A0A419A1T9)
  UMP + ATP = UDP + ADP [RHEA:24400]

Sub-pathway: CTP from UDP
Step 2 of 2: CTP synthase (glutamine hydrolyzing) (EC 6.3.4.2). Genes: pyrG (D3P06_15730, A0A418ZRL9)
  UTP + L-glutamine + ATP + H2O = CTP + L-glutamate + ADP + phosphate + 2 H(+) [RHEA:26426]
  UTP + NH4(+) + ATP = CTP + ADP + phosphate + 2 H(+) [RHEA:16597]
  L-glutamine + H2O = L-glutamate + NH4(+) [RHEA:15889]

Pathway: CTP biosynthesis via de novo pathway (pyrimidine metabolism) in Paracoccus aestuarii.
